Solute transport > carrier-mediated transport (part 2 of 2)
Glycine max, MapMan bin assignment (PLAZA 5.0)

Identifier: 24.2
Parent bin: Solute transport
Child terms with annotated genes: Solute transport > carrier-mediated transport > DMT superfamily (281); Solute transport > carrier-mediated transport > OPT family (27); Solute transport > carrier-mediated transport > ZIP family (27); Solute transport > carrier-mediated transport > VIT family (22); Solute transport > carrier-mediated transport > solute transporter (MTCC) (140); Solute transport > carrier-mediated transport > maltose transporter (MEX) (2); Solute transport > carrier-mediated transport > anion channel / anion:proton antiporter (CLC) (12); Solute transport > carrier-mediated transport > nucleoside transporter (ENT) (10); Solute transport > carrier-mediated transport > phosphate transporter (PHT2) (2); Solute transport > carrier-mediated transport > glycerate:glycolate transporter (PLGG1) (4); Solute transport > carrier-mediated transport > potassium/sodium cation transporter (HKT) (4); Solute transport > carrier-mediated transport > MFS superfamily (401); Solute transport > carrier-mediated transport > manganese/calcium cation transporter (BICAT) (7); Solute transport > carrier-mediated transport > fatty acid transporter (FAX) (3); Solute transport > carrier-mediated transport > MPC pyruvate carrier complex (8); Solute transport > carrier-mediated transport > plastidial nitrite transporter (NITR2) (2); Solute transport > carrier-mediated transport > plastidial iron permease (PIC1) (2); Solute transport > carrier-mediated transport > choline transporter (CHER/CTL1) (4); Solute transport > carrier-mediated transport > APC superfamily (301); Solute transport > carrier-mediated transport > MOP superfamily (120); Solute transport > carrier-mediated transport > BART superfamily (52); Solute transport > carrier-mediated transport > TOC superfamily (74); Solute transport > carrier-mediated transport > IT superfamily (32); Solute transport > carrier-mediated transport > CPA superfamily (67); Solute transport > carrier-mediated transport > CDF superfamily (56)

Solute transport > carrier-mediated transport > manganese/calcium cation transporter (BICAT), continued:
- LOC100809618 (GDT1-like protein 1, chloroplastic-like)

Solute transport > carrier-mediated transport > fatty acid transporter (FAX) (3):
LOC100306195, LOC100796329, LOC100814901

Solute transport > carrier-mediated transport > MPC pyruvate carrier complex (8):
- LOC100798747 (mitochondrial pyruvate carrier 1)
- LOC100500320 (mitochondrial pyruvate carrier 2-like)
- LOC100802654 (mitochondrial pyruvate carrier 1)
- LOC106794112 (mitochondrial pyruvate carrier 1)
- LOC100798344 (mitochondrial pyruvate carrier 1)
- LOC100306167 (uncharacterized LOC100306167)
- LOC100785165 (brain protein 44-like protein-like)
- LOC100500468 (uncharacterized LOC100500468)

Solute transport > carrier-mediated transport > plastidial nitrite transporter (NITR2) (2):
- Glyma.05G030200
- LOC100527136 (putative integral membrane HPP family protein)

Solute transport > carrier-mediated transport > plastidial iron permease (PIC1) (2):
LOC100775427, LOC100807031

Solute transport > carrier-mediated transport > choline transporter (CHER/CTL1) (4):
LOC100803501, LOC100779959, LOC100815939, LOC100789185

Solute transport > carrier-mediated transport > APC superfamily (301):
LOC100776620 LOC100791548 LOC100791940 LOC100777998 LOC100781976 LOC100797668 LOC100817604 LOC100793562 LOC100798938 LOC100790787 LOC100819227 NRAMP4A LOC100795205 LOC100806335 LAX9 LOC100804643 LOC100809823 LAX14 LOC100819130 Glyma.17G203500 Glyma.14G125801 Glyma.17G234152 LOC100784554 LOC100783944 LOC100797541
LOC100784391 LOC100799425 Glyma.09G188733 Glyma.11G247800 LOC100816934 LOC100814601 Glyma.13G319800 LAX6 LOC100782542 NRAMP5A LOC100779910 LOC100811455 LOC100798108 LOC100798696 LOC100787284 LOC100796345 Glyma.07G088200 LOC100788056 LOC100785767 LOC100802519 Glyma.13G362600 LOC100811241 NRAMP5B LOC100805385 LOC100816567
LOC100794374 LOC100775840 LOC100777963 LOC100819932 LOC100794031 LOC100817411 LOC100806122 LOC100820395 LOC100815232 LOC100778699 LOC100775664 DMT1 LOC100794754 LOC100793141 LOC100778997 LOC100817315 LOC100775538 LOC100787924 LOC100791368 LOC100801093 LOC100815493 LOC100778491 LOC100795322 Glyma.11G228300 LOC100815251
LOC100815258 LOC100781934 LOC100804670 LOC100777626 LOC100781123 LOC100813602 LOC100791091 LOC100810196 LOC106795184 LAX13 LOC100815118 Glyma.15G136532 LOC100783540 LOC100816368 LOC100816464 LOC100815818 Glyma.01G055700 LOC100785105 LOC100794454 LOC100797490 LOC100777637 LOC100775789 LAX7 LOC100813056 LOC100799537
LOC100800344 LOC100801109 LOC100788860 LOC100781885 NRAMP3A LOC100780730 LOC100782803 LOC102665040 LAX4 LOC100808880 LOC100793408 LOC100784982 LOC100808299 LOC100804988 LOC100814670 LOC100779658 LOC100780371 LOC100784690 LOC100793041 LOC100785624 LAX8 LOC100813328 LOC100784124 LOC100814094 LAX5
LOC100784895 LOC100787423 LOC100791553 LOC100819119 LOC100810628 Glyma.13G362550 LOC100801117 LOC100792470 LOC100815420 LOC100816704 LOC100816235 NRAMP4B LOC100794445 LOC100500225 LOC100806830 LOC100783525 LOC100814313 BOR2 LAX2 LOC100776671 N-70 LOC100820526 Glyma.18G136500 LOC100786621 LOC100812284
LOC100791286 LOC100794163 LOC100806204 LOC100816862 LAX10 LOC100815443 LOC100805269 LOC100812773 LOC100817831 LOC100781771 LOC100792625 LOC100795365 LOC100793554 LOC100779433 LOC100787502 LOC100778888 LOC100795777 LOC100818535 LOC100776591 LOC100305659 LOC100788190 Glyma.05G045600 LOC100810916 LAX1 LOC100791860
LOC100500168 LOC100775662 LOC100776628 LOC100792745 Glyma.08G279101 LOC100781327 LOC100787694 LOC100790298 LOC100815694 LOC100819871 LOC100793688 LOC100812256 LOC100819743 LOC100816507 NRAMP6B LOC100812617 LOC100781077 LOC100795817 LAX12 LOC100798458 LOC100526857 Glyma.17G203450 LOC100791114 LOC100810218 Glyma.04G105251
LOC100820533 LOC100817841 LOC100819258 LOC100817699 LOC100816930 LOC100800330 LOC100810822 NRAMP3B LOC100790344 LAX15 LOC100796335 Glyma.11G189700 LOC100780271 LAX3 LOC100785277 NRAMP7 Glyma.18G009400 NRAMP1B LOC100786443 LOC100780988 LOC100789107 HAK LOC100804208 LOC100795222 LOC100796082
LOC100800316 LOC100790897 LOC100785183 LOC100788008 Glyma.19G084200 LOC100798735 LOC100778388 LOC100817465 LOC100798723 LOC100792389 LOC100800428 LOC100809376 Glyma.19G130500 Glyma.17G234102 LOC100796449 LOC100790838 LOC100810134 LOC100793479 LOC100782534 LOC100776888 LOC100804903 LOC100776817 LOC100814419 LOC100786625 LOC100776272
LOC100790329 LOC100797211 LOC100799414 LOC100802090 LOC100801073 LOC100811184 LOC100776384 LOC100795501 NRAMP2A Glyma.10G020000 LOC100782180 LOC100797631 LOC100801170 LOC100777184 LOC100780331 LOC100786627 Glyma.03G127900 LOC100801589 LOC100814034 Glyma.10G256267 LOC100803841 LOC100804680 Glyma.02G033600 Glyma.18G097700 NRAMP6A
LOC100810530 LOC100819452 Glyma.17G125600 LOC100798162 LOC100812585 LOC100813355 Glyma.10G283601 LOC100793508 LOC100500076 LOC100787412 LOC100816431 LOC100776705 LOC102668669 LOC100779482 LOC100786839 NRAMP1A Glyma.15G136466 LOC100812006 LOC100801302 LOC100788148 Glyma.18G168900 LOC100801755 LOC100780211 LOC100785573 LOC100779552
LOC100793387

Solute transport > carrier-mediated transport > MOP superfamily (120):
- EDS5 (MATE efflux family protein 4, chloroplastic-like)
- FRD3a (ferric reductase defective 3a)
- FRD3b (ferric reductase defective 3b)
- Glyma.03G005501
- Glyma.05G054100
- Glyma.07G100100
- Glyma.09G114351
- Glyma.09G134025
- Glyma.09G178850
- Glyma.10G231800
- Glyma.10G267600
- Glyma.11G028900
- Glyma.12G099300
- Glyma.13G275600
- Glyma.17G136350
- Glyma.17G136400
- LOC100500204 (protein DETOXIFICATION 27)
- LOC100775619 (protein DETOXIFICATION 21)
- LOC100776083 (protein DETOXIFICATION 16)
- LOC100776126 (protein DETOXIFICATION 1)
- LOC100777237 (protein DETOXIFICATION 21)
- LOC100777255 (protein DETOXIFICATION 49)
- LOC100778250 (protein DETOXIFICATION 49)
- LOC100778835 (protein DETOXIFICATION 46, chloroplastic)
- LOC100780024 (protein DETOXIFICATION 34)
- LOC100780165 (protein DETOXIFICATION 42)
- LOC100780766 (protein DETOXIFICATION 35)
- LOC100781278 (protein DETOXIFICATION 33)
- LOC100782284 (protein DETOXIFICATION 14)
- LOC100782561 (protein DETOXIFICATION 9)
- LOC100783326 (protein DETOXIFICATION 10)
- LOC100783627 (protein DETOXIFICATION 29)
- LOC100783792 (protein DETOXIFICATION 48-like)
- LOC100785533 (protein DETOXIFICATION 55)
- LOC100786872 (protein DETOXIFICATION 48)
- LOC100786948 (protein DETOXIFICATION 53)
- LOC100786991 (protein DETOXIFICATION 34)
- LOC100787316 (protein DETOXIFICATION 49)
- LOC100787340 (protein DETOXIFICATION 55)
- LOC100787342 (protein DETOXIFICATION 56)
- LOC100788027 (protein DETOXIFICATION 49)
- LOC100788339 (protein DETOXIFICATION 48)
- LOC100788647 (protein DETOXIFICATION 12)
- LOC100788960 (protein DETOXIFICATION 21-like)
- LOC100789080 (protein DETOXIFICATION 34)
- LOC100789145 (protein DETOXIFICATION 21-like)
- LOC100789487 (protein DETOXIFICATION 21)
- LOC100789611 (protein DETOXIFICATION 35)
- LOC100790131 (protein DETOXIFICATION 29)
- LOC100790437 (protein DETOXIFICATION 40)
- LOC100791044 (protein DETOXIFICATION 45, chloroplastic)
- LOC100792122 (protein DETOXIFICATION 21)
- LOC100792203 (MATE family protein)
- LOC100792588 (protein DETOXIFICATION 16)
- LOC100792605 (protein DETOXIFICATION 16)
- LOC100792712 (protein DETOXIFICATION 51)
- LOC100792993 (protein DETOXIFICATION 53)
- LOC100793135 (protein DETOXIFICATION 16)
- LOC100793298 (protein DETOXIFICATION 40)
- LOC100793398 (protein DETOXIFICATION 43)
- LOC100793925 (protein DETOXIFICATION 43)
- LOC100794717 (protein DETOXIFICATION 16)
- LOC100794753 (protein DETOXIFICATION 54)
- LOC100795127 (protein DETOXIFICATION 49)
- LOC100795165 (protein DETOXIFICATION 49)
- LOC100795338 (protein DETOXIFICATION 40)
- LOC100796360 (protein DETOXIFICATION 21)
- LOC100796603 (protein DETOXIFICATION 45, chloroplastic)
- LOC100796652 (protein DETOXIFICATION 27)
- LOC100797693 (protein DETOXIFICATION 44, chloroplastic)
- LOC100797729 (protein DETOXIFICATION 29)
- LOC100797962 (protein DETOXIFICATION 21)
- LOC100798370 (protein DETOXIFICATION 12)
- LOC100798432 (protein DETOXIFICATION 51)
- LOC100798475 (protein DETOXIFICATION 9)
- LOC100798616 (protein DETOXIFICATION 55)
- LOC100799007 (protein DETOXIFICATION 3)
- LOC100799094 (protein DETOXIFICATION 51)
- LOC100799518 (protein DETOXIFICATION 12)
- LOC100799559 (protein DETOXIFICATION 35)
- LOC100800053 (protein DETOXIFICATION 12)
- LOC100800364 (protein DETOXIFICATION 54)
- LOC100800796 (protein DETOXIFICATION 14)
- LOC100801336 (protein DETOXIFICATION 14)
- LOC100801932 (protein DETOXIFICATION 55)
- LOC100801964 (protein DETOXIFICATION 51)
- LOC100804083 (protein DETOXIFICATION 56)
- LOC100805257 (protein DETOXIFICATION 56)
- LOC100805916 (protein DETOXIFICATION 27)
- LOC100805918 (protein DETOXIFICATION 44, chloroplastic)
- LOC100808113 (protein DETOXIFICATION 18)
- LOC100808206 (protein DETOXIFICATION 14)
- LOC100810327 (protein DETOXIFICATION 42)
- LOC100811128 (protein RFT1 homolog)
- LOC100811167 (protein DETOXIFICATION 33)
- LOC100811560 (protein DETOXIFICATION 49)
- LOC100811871 (protein DETOXIFICATION 41)
- LOC100813022 (protein DETOXIFICATION 49)
- LOC100813142 (protein DETOXIFICATION 16)
- LOC100813436 (protein DETOXIFICATION 18)
- LOC100813527 (protein DETOXIFICATION 34)
- LOC100814869 (protein DETOXIFICATION 27)
- LOC100815319 (protein DETOXIFICATION 16)
- LOC100816063 (protein DETOXIFICATION 12)
- LOC100816310 (protein DETOXIFICATION 19)
- LOC100816460 (protein DETOXIFICATION 9)
- LOC100816717 (protein DETOXIFICATION 53)
- LOC100816863 (protein DETOXIFICATION 16)
- LOC100817098 (protein DETOXIFICATION 34)
- LOC100817123 (protein DETOXIFICATION 13)
- LOC100817452 (protein RFT1 homolog)
- LOC100820234 (protein DETOXIFICATION 14)
- LOC100820480 (protein DETOXIFICATION 3)
- LOC102660211 (protein DETOXIFICATION 29)
- LOC102665577 (protein DETOXIFICATION 42)
- LOC106796893 (protein DETOXIFICATION 41)
- LOC106798137 (protein DETOXIFICATION 53)
- LOC115333220 (protein DETOXIFICATION 21-like)
- MATE (aluminum-activated citrate transporter)
- MATE13 (citrate-proton symporter)

Solute transport > carrier-mediated transport > BART superfamily (52):
PIN3B, Glyma.10G189100, LOC100817605, LOC106794621, LOC100801456, LOC100779161, PIN9C, LOC100779697, LOC100795531, LOC100807081, PIN3D, PIN6A, Glyma.09G061750, LOC100816287, LOC100785791, LOC100785182, LOC100788935, Glyma.16G115000, LOC100816995, Glyma.16G115566, LOC100789817, LOC100786253, PIN3A, LOC100804439, LOC100788854,
PIN1A, LOC100820506, PIN6B, LOC100795484, LOC100791277, LOC100819622, LOC100792072, LOC100797947, LOC100807965, PIN1B, LOC100784879, LOC100787850, LOC100804604, PIN2A, LOC100781239, LOC100808177, PIN3C, PIN2B, LOC100810166, LOC100791609, LOC100800727, LOC100781989, PIN1C, LOC100809659, LOC100802041,
LOC100788639, PIN5A

Solute transport > carrier-mediated transport > TOC superfamily (74):
LOC100819316, SWEET44, SWEET17, LOC100818240, SWEET30, LOC100807336, SWEET40, SWEET9, LOC100816528, LOC100801441, LOC100803518, LOC100818778, LOC100801788, SWEET11, SWEET14, LOC100802303, SWEET49, SWEET20, LOC100816633, SWEET31, SWEET34, SWEET1, SWEET10, SWEET48, SWEET38,
LOC100787235, LOC100790958, SWEET47, SWEET5, LOC100812030, LOC100788216, SWEET42, SWEET52, SWEET43, SWEET8, LOC100781779, LOC100788770, SWEET41, SWEET25, LOC100802321, SWEET7, SWEET33, SWEET15, LOC100807603, LOC100809318, LOC100789748, SWEET24, LOC100791106, LOC100799220, LOC100810784,
SWEET45, LOC100794159, SWEET4, SWEET2, SWEET21, SWEET50, SWEET26, LOC100817312, SWEET28, SWEET16, SWEET13, LOC100818218, LOC113000740, LOC100804918, SWEET29, SWEET39, LOC100806202, SWEET36, SWEET37, LOC100801244, LOC100789733, Glyma.06G200800, SWEET32, SWEET46

Solute transport > carrier-mediated transport > IT superfamily (32):
- Glyma.09G010800
- Glyma.09G135000
- Glyma.13G086700
- Glyma.16G180700
- LOC100776794 (dicarboxylate transporter 2.1, chloroplastic)
- LOC100781849 (silicon efflux transporter LSI2)
- LOC100782873 (dicarboxylate transporter 2.1, chloroplastic)
- LOC100790349 (tonoplast dicarboxylate transporter)
- LOC100791733 (silicon efflux transporter LSI3)
- LOC100792256 (silicon efflux transporter LSI2)
- LOC100793559 (dicarboxylate transporter 1, chloroplastic)
- LOC100796365 (dicarboxylate transporter 1, chloroplastic)
- LOC100802110 (tonoplast dicarboxylate transporter)
- LOC100808095 (sodium/proton antiporter 1)
- LOC100808680 (tonoplast dicarboxylate transporter)
- LOC100810185 (sodium/proton antiporter 1)
- LOC100818695 (silicon efflux transporter LSI2)
- LOC100819225 (silicon efflux transporter LSI3)
- PHO1-H1 (phosphate transporter PHO1-like)
- PHO1-H10 (PHO1 family protein)
- PHO1-H11 (PHO1 family protein)
- PHO1-H12 (PHO1 family protein)
- PHO1-H13 (PHO1 family protein)
- PHO1-H14 (PHO1 family protein)
- PHO1-H2 (PHO1 family protein)
- PHO1-H3 (PHO1 family protein)
- PHO1-H4 (PHO1 family protein)
- PHO1-H5 (PHO1 family protein)
- PHO1-H6 (PHO1 family protein)
- PHO1-H7 (PHO1 family protein)
- PHO1-H8 (PHO1 family protein)
- PHO1-H9 (PHO1 family protein)

Solute transport > carrier-mediated transport > CPA superfamily (67):
CHX1 Glyma.06G154166 Glyma.06G154232 Glyma.11G164200 Glyma.18G056800 LOC100777645 LOC100778180 LOC100778868 LOC100779048 LOC100779700 LOC100780176 LOC100780382 LOC100781280 LOC100781310 LOC100781515 LOC100784321 LOC100785062 LOC100785558 LOC100786469 LOC100787550 LOC100787925 LOC100788884 LOC100789667 LOC100790451 LOC100790830
LOC100790969 LOC100791174 LOC100791224 LOC100792990 LOC100797272 LOC100797995 LOC100798214 LOC100798644 LOC100798822 LOC100799476 LOC100800072 LOC100800102 LOC100800514 LOC100800772 LOC100802381 LOC100804266 LOC100804488 LOC100804522 LOC100805993 LOC100806621 LOC100806734 LOC100808884 LOC100810105 LOC100810155 LOC100810302
LOC100811030 LOC100811954 LOC100813332 LOC100814738 LOC100815945 LOC100815966 LOC100816510 LOC100816746 LOC100818017 LOC100818163 LOC100818455 LOC100818927 LOC100818975 LOC106794183 LOC106795756 NHX1 SOS1

Solute transport > carrier-mediated transport > CDF superfamily (56):
Glyma.02G237633, Glyma.03G058500, Glyma.04G210900, Glyma.08G102000, Glyma.08G164666, Glyma.11G178700, Glyma.12G227966, Glyma.12G228032, Glyma.14G019600, Glyma.19G150000, LOC100775437, LOC100775769, LOC100776339, LOC100777590, LOC100778821, LOC100779440, LOC100782052, LOC100783643, LOC100785952, LOC100787016, LOC100787366, LOC100789520, LOC100790458, LOC100791229, LOC100792408,
LOC100792839, LOC100794876, LOC100796101, LOC100796505, LOC100797536, LOC100797538, LOC100798009, LOC100799062, LOC100799276, LOC100799808, LOC100800452, LOC100801583, LOC100802103, LOC100802157, LOC100802344, LOC100803531, LOC100804380, LOC100805118, LOC100806000, LOC100809496, LOC100809896, LOC100811575, LOC100811635, LOC100811927, LOC100812806,
LOC100813848, LOC100816231, LOC100816844, LOC100818583, LOC100819204, LOC100820261
